A KEGG organism pathway
Organism: Caldicellulosiruptor hydrothermalis (Prokaryotes > Bacteria > other Bacillota > Caldicellulosiruptor)
Derived from the reference map by orthology, which does not show that the pathway is active here.

Reaction sequence 1
(1) Pantothenate => D-4'-Phosphopantothenate. ATP + Pantothenate <=> ADP + D-4'-Phosphopantothenate (R03018, EC 2.7.1.33). Catalysed by type III pantothenate kinase: Calhy_2110.
(2) D-4'-Phosphopantothenate => (R)-4'-Phosphopantothenoyl-L-cysteine. CTP + D-4'-Phosphopantothenate + L-Cysteine <=> CMP + Diphosphate + (R)-4'-Phosphopantothenoyl-L-cysteine (R04231, EC 6.3.2.5). Catalysed by phosphopantothenoylcysteine decarboxylase / phosphopantothenate---cysteine ligase: Calhy_1699.
(3) (R)-4'-Phosphopantothenoyl-L-cysteine => Pantetheine 4'-phosphate. (R)-4'-Phosphopantothenoyl-L-cysteine <=> Pantetheine 4'-phosphate + CO2 (R03269, EC 4.1.1.36). Catalysed by phosphopantothenoylcysteine decarboxylase / phosphopantothenate---cysteine ligase: Calhy_1699.
(4) Pantetheine 4'-phosphate <=> Dephospho-CoA. ATP + Pantetheine 4'-phosphate <=> Diphosphate + Dephospho-CoA (R03035, EC 2.7.7.3). Catalysed by pantetheine-phosphate adenylyltransferase: Calhy_1498.
(5) Dephospho-CoA => CoA. ATP + Dephospho-CoA <=> ADP + CoA (R00130, EC 2.7.1.24). Catalysed by dephospho-CoA kinase: Calhy_1296.

Reaction sequence 2 (genes listed for only part of it)
(1) L-Valine <=> 3-Methyl-2-oxobutanoic acid. L-Valine + 2-Oxoglutarate <=> 3-Methyl-2-oxobutanoic acid + L-Glutamate (R01214, EC 2.6.1.42). Catalysed by branched-chain amino acid aminotransferase: Calhy_1991.
(2) 3-Methyl-2-oxobutanoic acid => 2-Dehydropantoate. 5,10-Methylenetetrahydrofolate + 3-Methyl-2-oxobutanoic acid + H2O <=> Tetrahydrofolate + 2-Dehydropantoate (R01226, EC 2.1.2.11). Catalysed by 3-methyl-2-oxobutanoate hydroxymethyltransferase: Calhy_0804.
(3) 2-Dehydropantoate <=> (R)-Pantoate. Reaction R02472. No gene is listed for this step.
(4) New starting compound: L-Aspartate => beta-Alanine. L-Aspartate <=> beta-Alanine + CO2 (R00489, EC 4.1.1.11). Catalysed by aspartate 1-decarboxylase: Calhy_0806.
(5) (R)-Pantoate + beta-Alanine => Pantothenate. ATP + (R)-Pantoate + beta-Alanine <=> AMP + Diphosphate + Pantothenate (R02473, EC 6.3.2.1). Catalysed by pantoate--beta-alanine ligase: Calhy_0805.

Further reactions
- Pantetheine 4'-phosphate <=> Dephospho-CoA. Dephospho-CoA + H2O <=> Pantetheine 4'-phosphate + AMP (R03036, EC 3.6.1.9). Catalysed by nucleoside triphosphate diphosphatase: Calhy_2009.
- CoA + Apo-[acyl-carrier protein] => Acyl-carrier protein + Adenosine 3',5'-bisphosphate. CoA + Apo-[acyl-carrier protein] <=> Adenosine 3',5'-bisphosphate + Acyl-carrier protein (R01625, EC 2.7.8.7). Catalysed by holo-[acyl-carrier protein] synthase: Calhy_0878.
- Pyruvate => (S)-2-Acetolactate. (S)-2-Acetolactate + CO2 <=> 2 Pyruvate (R00226, EC 2.2.1.6). Catalysed by acetolactate synthase I/II/III large subunit: Calhy_1989, Calhy_2168; acetolactate synthase I/III small subunit: Calhy_2167.
- (S)-2-Acetolactate => (R)-2,3-Dihydroxy-3-methylbutanoate. (R)-2,3-Dihydroxy-3-methylbutanoate + NADP+ <=> (S)-2-Acetolactate + NADPH + H+ (R04439, EC 1.1.1.86). Catalysed by ketol-acid reductoisomerase: Calhy_2166.
- (R)-2,3-Dihydroxy-3-methylbutanoate => 3-Methyl-2-oxobutanoic acid. (R)-2,3-Dihydroxy-3-methylbutanoate <=> 3-Methyl-2-oxobutanoic acid + H2O (R04441, EC 4.2.1.9). Catalysed by dihydroxy-acid dehydratase: Calhy_1990.
- Pantetheine => Pantetheine 4'-phosphate. ATP + Pantetheine <=> ADP + Pantetheine 4'-phosphate (R02971, EC 2.7.1.33). Catalysed by type III pantothenate kinase: Calhy_2110.
- N-((R)-Pantothenoyl)-L-cysteine => (R)-4'-Phosphopantothenoyl-L-cysteine. ATP + N-((R)-Pantothenoyl)-L-cysteine <=> ADP + (R)-4'-Phosphopantothenoyl-L-cysteine (R04391, EC 2.7.1.33). Catalysed by type III pantothenate kinase: Calhy_2110.

Name of this pathway: Pantothenate and CoA biosynthesis - Caldicellulosiruptor hydrothermalis
KEGG pathway chd00770
Class: Metabolism > Metabolism of cofactors and vitamins

Modules complete in this genome
- Valine/isoleucine biosynthesis, pyruvate => valine / 2-oxobutanoate => isoleucine (M00019)
- Coenzyme A biosynthesis, pantothenate => CoA (M00120)
